Phosphatidylcholine biosynthesis in Illadopsis cleaveri

Class: Phospholipid metabolism. Proteins placed by automatic annotation (unreviewed entries).

Sub-pathway: phosphatidylcholine from phosphocholine
Step 1 of 2: choline-phosphate cytidylyltransferase (EC 2.7.7.15). Genes: Pcyt1a (ILLCLE_R00297, A0A7L1BEA2), Pcyt1b (ILLCLE_R12616, A0A7L1BW30)
  phosphocholine + CTP + H(+) = CDP-choline + diphosphate [RHEA:18997]

Not placed at a step:
Member. Genes: Pemt (ILLCLE_R13809, A0A7L1CDU7)
  1,2-di-(9Z-octadecenoyl)-sn-glycero-3-phosphoethanolamine + S-adenosyl-L-methionine = 1,2-di-(9Z-octadecenoyl)-sn-glycero-3-phospho-N-methylethanolamine + S-adenosyl-L-homocysteine + H(+) [RHEA:70619]
  1,2-di-(9Z,12Z-octadecadienoyl)-sn-glycero-3-phosphoethanolamine + S-adenosyl-L-methionine = 1,2-di-(9Z,12Z-octadecadienoyl)-sn-glycero-3-phospho-N-methylethanolamine + S-adenosyl-L-homocysteine + H(+) [RHEA:70739]
  1-hexadecanoyl-2-(4Z,7Z,10Z,13Z,16Z,19Z-docosahexaenoyl)-sn-glycero-3-phosphoethanolamine + S-adenosyl-L-methionine = 1-hexadecanoyl-2-(4Z,7Z,10Z,13Z,16Z,19Z-docosahexaenoyl)-sn-glycero-3-phospho-N-methylethanolamine + S-adenosyl-L-homocysteine + H(+) [RHEA:70763]
  1,2-di-(9Z-octadecenoyl)-sn-glycero-3-phospho-N-methylethanolamine + S-adenosyl-L-methionine = 1,2-di-(9Z-octadecenoyl)-sn-glycero-3-phospho-N,N-dimethylethanolamine + S-adenosyl-L-homocysteine + H(+) [RHEA:46112]
  1,2-di-(9Z,12Z-octadecadienoyl)-sn-glycero-3-phospho-N-methylethanolamine + S-adenosyl-L-methionine = 1,2-di-(9Z,12Z-octadecadienoyl)-sn-glycero-3-phospho-N,N-dimethylethanolamine + S-adenosyl-L-homocysteine + H(+) [RHEA:70743]
  1,2-di-(9Z-octadecenoyl)-sn-glycero-3-phospho-N,N-dimethylethanolamine + S-adenosyl-L-methionine = 1,2-di-(9Z-octadecenoyl)-sn-glycero-3-phosphocholine + S-adenosyl-L-homocysteine + H(+) [RHEA:70623]
  1-hexadecanoyl-2-(4Z,7Z,10Z,13Z,16Z,19Z-docosahexaenoyl)-sn-glycero-3-phospho-N,N-dimethylethanolamine + S-adenosyl-L-methionine = 1-hexadecanoyl-2-(4Z,7Z,10Z,13Z,16Z,19Z-docosahexaenoyl)-sn-glycero-3-phosphocholine + S-adenosyl-L-homocysteine + H(+) [RHEA:70771]
  1,2-di-(9Z,12Z-octadecadienoyl)-sn-glycero-3-phospho-N,N-dimethylethanolamine + S-adenosyl-L-methionine = 1,2-di-(9Z,12Z-octadecadienoyl)-sn-glycero-3-phosphocholine + S-adenosyl-L-homocysteine + H(+) [RHEA:70747]
  1-hexadecanoyl-2-(4Z,7Z,10Z,13Z,16Z,19Z-docosahexaenoyl)-sn-glycero-3-phospho-N-methylethanolamine + S-adenosyl-L-methionine = 1-hexadecanoyl-2-(4Z,7Z,10Z,13Z,16Z,19Z-docosahexaenoyl)-sn-glycero-3-phospho-N,N-dimethylethanolamine + S-adenosyl-L-homocysteine + H(+) [RHEA:70767]
  1,2-di-(9Z,12Z,15Z-octadecatrienoyl)-sn-glycero-3-phosphoethanolamine + S-adenosyl-L-methionine = 1,2-di-(9Z,12Z,15Z-octadecatrienoyl)-sn-glycero-3-phospho-N-methylethanolamine + S-adenosyl-L-homocysteine + H(+) [RHEA:70751]
  1,2-di-(9Z,12Z,15Z-octadecatrienoyl)-sn-glycero-3-phospho-N,N-dimethylethanolamine + S-adenosyl-L-methionine = 1,2-di-(9Z,12Z,15Z-octadecatrienoyl)-sn-glycero-3-phosphocholine + S-adenosyl-L-homocysteine + H(+) [RHEA:70759]
  1,2-di-(9Z,12Z,15Z-octadecatrienoyl)-sn-glycero-3-phospho-N-methylethanolamine + S-adenosyl-L-methionine = 1,2-di-(9Z,12Z,15Z-octadecatrienoyl)-sn-glycero-3-phospho-N,N-dimethylethanolamine + S-adenosyl-L-homocysteine + H(+) [RHEA:70755]
